Regulon: ORGLA04G0177200 targets (part 6 of 15)
Species: Oryza glaberrima
Database: PlantRegMap

Genes with the motif in their promoter, continued:
ORGLA01G0346200, ORGLA01G0346300, ORGLA01G0346600, ORGLA01G0346800, ORGLA01G0346900, ORGLA01G0347000, ORGLA01G0347100, ORGLA01G0347200, ORGLA01G0347400, ORGLA01G0347500, ORGLA01G0347700, ORGLA01G0348300, ORGLA01G0348400, ORGLA01G0348500, ORGLA01G0348700, ORGLA01G0348900, ORGLA01G0349500, ORGLA01G0349600, ORGLA01G0349800, ORGLA01G0349900, ORGLA01G0350000, ORGLA01G0350100, ORGLA01G0350200, ORGLA01G0350300, ORGLA01G0350400,
ORGLA01G0350600, ORGLA01G0351100, ORGLA01G0351200, ORGLA01G0351300, ORGLA01G0351400, ORGLA01G0351500, ORGLA01G0351600, ORGLA01G0351700, ORGLA01G0351800, ORGLA01G0352000, ORGLA01G0352100, ORGLA01G0352200, ORGLA01G0352300, ORGLA01G0352400, ORGLA01G0352600, ORGLA01G0353000, ORGLA01G0353200, ORGLA01G0353300, ORGLA01G0353400, ORGLA01G0353500, ORGLA01G0353600, ORGLA01G0353700, ORGLA01G0353800, ORGLA01G0353900, ORGLA01G0354000,
ORGLA01G0354400, ORGLA01G0354500, ORGLA01G0354600, ORGLA01G0354700, ORGLA01G0355200, ORGLA01G0355300, ORGLA01G0355700, ORGLA01G0355800, ORGLA01G0356100, ORGLA01G0356200, ORGLA01G0356300, ORGLA01G0356500, ORGLA01G0356600, ORGLA01G0356700, ORGLA01G0357000, ORGLA01G0357100, ORGLA01G0357200, ORGLA01G0357500, ORGLA01G0357600, ORGLA01G0357700, ORGLA01G0357800, ORGLA01G0357900, ORGLA01G0358100, ORGLA01G0358400, ORGLA01G0358700,
ORGLA01G0358900, ORGLA01G0359000, ORGLA01G0359100, ORGLA01G0359300, ORGLA01G0359500, ORGLA01G0359600, ORGLA01G0359700, ORGLA01G0359800, ORGLA01G0359900, ORGLA01G0360200, ORGLA01G0360300, ORGLA01G0360400, ORGLA01G0360500, ORGLA01G0360600, ORGLA01G0360700, ORGLA01G0360800, ORGLA01G0360900, ORGLA01G0361000, ORGLA01G0361400, ORGLA01G0361600, ORGLA01G0361700, ORGLA01G0362100, ORGLA01G0362400, ORGLA01G0362600, ORGLA01G0362700,
ORGLA01G0363100, ORGLA01G0363300, ORGLA01G0363400, ORGLA01G0363500, ORGLA01G0363600, ORGLA01G0363700, ORGLA01G0364000, ORGLA01G0364100, ORGLA01G0364200, ORGLA01G0364300, ORGLA01G0364500, ORGLA01G0364600, ORGLA01G0364700, ORGLA01G0364900, ORGLA01G0365500, ORGLA01G0365600, ORGLA01G0365700, ORGLA01G0365800, ORGLA01G0365900, ORGLA01G0366000, ORGLA01G0366100, ORGLA01G0366500, ORGLA01G0366600, ORGLA01G0366800, ORGLA01G0367000,
ORGLA01G0367100, ORGLA01G0367300, ORGLA01G0367400, ORGLA01G0367500, ORGLA01G0367600, ORGLA01G0367800, ORGLA01G0367900, ORGLA01G0368000, ORGLA01G0368100, ORGLA01G0368600, ORGLA01G0368700, ORGLA01G0369000, ORGLA01G0369300, ORGLA01G0369400, ORGLA01G0369900, ORGLA01G0370100, ORGLA01G0370500, ORGLA01G0370800, ORGLA01G0371100, ORGLA01G0371200, ORGLA01G0371300, ORGLA01G0371400, ORGLA01G0371500, ORGLA01G0371600, ORGLA01G0371800,
ORGLA01G0371900, ORGLA01G0372100, ORGLA01G0372300, ORGLA01G0372400, ORGLA01G0372600, ORGLA01G0373400, ORGLA01G0373600, ORGLA01G0373800, ORGLA01G0374100, ORGLA01G0374200, ORGLA01G0374500, ORGLA01G0374600, ORGLA01G0375100, ORGLA01G0375500, ORGLA01G0375700, ORGLA01G0375900, ORGLA01G0376000, ORGLA01G0376400, ORGLA01G0376600, ORGLA01G0376700, ORGLA01G0376800, ORGLA01G0376900, ORGLA01G0377000, ORGLA01G0377200, ORGLA01G0377400,
ORGLA01G0377500, ORGLA01G0378100, ORGLA01G0378200, ORGLA01G0378300, ORGLA01G0378400, ORGLA01G0378500, ORGLA01G0378700, ORGLA01G0378900, ORGLA01G0379200, ORGLA01G0379400, ORGLA01G0379500, ORGLA01G0379600, ORGLA01G0379700, ORGLA01G0379900, ORGLA01G0380000, ORGLA01G0380100, ORGLA01G0380200, ORGLA01G0380300, ORGLA01G0380500, ORGLA01G0380600, ORGLA01G0380800, ORGLA01G0380900, ORGLA01G0381000, ORGLA01G0381300, ORGLA01G0381500,
ORGLA01G0381700, ORGLA01G0381800, ORGLA01G0382100, ORGLA01G0382200, ORGLA01G0382300, ORGLA01G0382600, ORGLA01G0382900, ORGLA01G0383100, ORGLA01G0383200, ORGLA01G0383400, ORGLA01G0383700, ORGLA01G0383800, ORGLA01G0383900, ORGLA01G0384300, ORGLA01G0384400, ORGLA01G0384500, ORGLA01G0384800, ORGLA01G0384900, ORGLA01G0385000, ORGLA01G0385100, ORGLA01G0385300, ORGLA01G0385400, ORGLA01G0385500, ORGLA01G0385600, ORGLA01G0385700,
ORGLA01G0385800, ORGLA01G0385900, ORGLA01G0386000, ORGLA01G0386200, ORGLA01G0386300, ORGLA01G0386600, ORGLA01G0386800, ORGLA01G0387000, ORGLA01G0387300, ORGLA01G0387800, ORGLA01G0387900, ORGLA01G0388000, ORGLA01G0388100, ORGLA01G0388200, ORGLA01G0388300, ORGLA01G0388400, ORGLA01G0388600, ORGLA01G0388700, ORGLA01G0388800, ORGLA01G0389200, ORGLA01G0389300, ORGLA01G0389400, ORGLA01G0389600, ORGLA01G0389700, ORGLA01G0389800,
ORGLA01G0390000, ORGLA01G0390200, ORGLA01G0390400, ORGLA01G0390500, ORGLA01G0390700, ORGLA01G0390900, ORGLA01G0391100, ORGLA01G0391200, ORGLA01G0391400, ORGLA01G0391900, ORGLA01G0392000, ORGLA01G0392100, ORGLA01G0392200, ORGLA01G0392300, ORGLA01G0392400, ORGLA01G0392500, ORGLA01G0392700, ORGLA01G0392800, ORGLA01G0393200, ORGLA01G0393300, ORGLA01G0393400, ORGLA01G0393600, ORGLA01G0393700, ORGLA01G0393800, ORGLA01G0394000,
ORGLA01G0394100, ORGLA01G0394400, ORGLA01G0394900, ORGLA01G0395200, ORGLA01G0395300, ORGLA01G0395400, ORGLA01G0395500, ORGLA01G0395700, ORGLA01G0396000, ORGLA01G0396200, ORGLA01G0396400, ORGLA01G0396500, ORGLA01G0396600, ORGLA01G0396700, ORGLA01G0397100, ORGLA01G0397400, ORGLA01G0397700, ORGLA01G0397900, ORGLA01G0398000, ORGLA01G0398100, ORGLA01G0398300, ORGLA01G0398500, ORGLA01G0398800, ORGLA01G0398900, ORGLA01G0399000,
ORGLA01G0399200, ORGLA01G0399300, ORGLA01G0399400, ORGLA01G0399700, ORGLA01G0399900, ORGLA01G0400000, ORGLA01G0400100, ORGLA01G0400300, ORGLA01G0400400, ORGLA01G0400600, ORGLA01G0400700, ORGLA01G0401000, ORGLA01G0401100, ORGLA01G0401200, ORGLA01G0401300, ORGLA01G0401400, ORGLA01G0401500, ORGLA01G0401600, ORGLA01G0402100, ORGLA01G0402800, ORGLA01G0402900, ORGLA01G0403000, ORGLA01G0403100, ORGLA01G0403200, ORGLA01G0403300,
ORGLA01G0403400, ORGLA01G0403900, ORGLA01G0404000, ORGLA01G0404100, ORGLA01G0404200, ORGLA01G0404300, ORGLA01G0404400, ORGLA01G0404700, ORGLA01G0405000, ORGLA01G0405100, ORGLA01G0405200, ORGLA01G0405600, ORGLA01G0405900, ORGLA01G0406300, ORGLA01G0406400, ORGLA01G0406500, ORGLA01G0407000, ORGLA01G0407400, ORGLA01G0407700, ORGLA01G0407900, ORGLA01G0408000, ORGLA01G0408100, ORGLA01G0408900, ORGLA01G0409000, ORGLA01G0409100,
ORGLA01G0409200, ORGLA01G0409300, ORGLA01G0409400, ORGLA01G0409500, ORGLA01G0410300, ORGLA01G0410700, ORGLA01G0410900, ORGLA01G0411200, ORGLA01G0411400, ORGLA01G0411600, ORGLA01G0411800, ORGLA01G0412300, ORGLA01G0412600, ORGLA01G0412700, ORGLA01G0412800, ORGLA01G0413100, ORGLA01G0413400, ORGLA02G0000200, ORGLA02G0000300, ORGLA02G0000600, ORGLA02G0000700, ORGLA02G0000800, ORGLA02G0001000, ORGLA02G0001100, ORGLA02G0001200,
ORGLA02G0001300, ORGLA02G0001400, ORGLA02G0001700, ORGLA02G0001800, ORGLA02G0001900, ORGLA02G0002100, ORGLA02G0002400, ORGLA02G0002500, ORGLA02G0002800, ORGLA02G0002900, ORGLA02G0003000, ORGLA02G0003100, ORGLA02G0003200, ORGLA02G0003500, ORGLA02G0003600, ORGLA02G0003700, ORGLA02G0003800, ORGLA02G0003900, ORGLA02G0004000, ORGLA02G0004100, ORGLA02G0004500, ORGLA02G0004700, ORGLA02G0004800, ORGLA02G0005000, ORGLA02G0005100,
ORGLA02G0005200, ORGLA02G0005300, ORGLA02G0005600, ORGLA02G0005700, ORGLA02G0005900, ORGLA02G0006100, ORGLA02G0006200, ORGLA02G0006300, ORGLA02G0006500, ORGLA02G0006600, ORGLA02G0006700, ORGLA02G0006800, ORGLA02G0006900, ORGLA02G0007000, ORGLA02G0007100, ORGLA02G0007200, ORGLA02G0007300, ORGLA02G0007400, ORGLA02G0007600, ORGLA02G0007700, ORGLA02G0007900, ORGLA02G0008100, ORGLA02G0008300, ORGLA02G0008400, ORGLA02G0008500,
ORGLA02G0008900, ORGLA02G0009100, ORGLA02G0009300, ORGLA02G0009400, ORGLA02G0009500, ORGLA02G0009600, ORGLA02G0009700, ORGLA02G0009900, ORGLA02G0010100, ORGLA02G0010400, ORGLA02G0010600, ORGLA02G0011000, ORGLA02G0011100, ORGLA02G0011200, ORGLA02G0011400, ORGLA02G0011500, ORGLA02G0011600, ORGLA02G0011700, ORGLA02G0011800, ORGLA02G0012200, ORGLA02G0012400, ORGLA02G0012700, ORGLA02G0013000, ORGLA02G0013100, ORGLA02G0013200,
ORGLA02G0013400, ORGLA02G0013500, ORGLA02G0013600, ORGLA02G0013700, ORGLA02G0013800, ORGLA02G0013900, ORGLA02G0014100, ORGLA02G0014200, ORGLA02G0014500, ORGLA02G0014600, ORGLA02G0014700, ORGLA02G0014800, ORGLA02G0015000, ORGLA02G0015500, ORGLA02G0015600, ORGLA02G0015700, ORGLA02G0015800, ORGLA02G0015900, ORGLA02G0016000, ORGLA02G0016100, ORGLA02G0016200, ORGLA02G0016300, ORGLA02G0016600, ORGLA02G0016800, ORGLA02G0017000,
ORGLA02G0017300, ORGLA02G0017500, ORGLA02G0017600, ORGLA02G0017700, ORGLA02G0017800, ORGLA02G0017900, ORGLA02G0018100, ORGLA02G0018200, ORGLA02G0018400, ORGLA02G0018500, ORGLA02G0018600, ORGLA02G0018700, ORGLA02G0018900, ORGLA02G0019000, ORGLA02G0019200, ORGLA02G0019300, ORGLA02G0019600, ORGLA02G0019700, ORGLA02G0019800, ORGLA02G0019900, ORGLA02G0020100, ORGLA02G0020200, ORGLA02G0020300, ORGLA02G0020400, ORGLA02G0020500,
ORGLA02G0020600, ORGLA02G0020800, ORGLA02G0020900, ORGLA02G0021000, ORGLA02G0021100, ORGLA02G0021200, ORGLA02G0021300, ORGLA02G0021400, ORGLA02G0021600, ORGLA02G0021700, ORGLA02G0021800, ORGLA02G0022300, ORGLA02G0022400, ORGLA02G0022500, ORGLA02G0022600, ORGLA02G0022700, ORGLA02G0022800, ORGLA02G0023000, ORGLA02G0023100, ORGLA02G0023300, ORGLA02G0023400, ORGLA02G0023700, ORGLA02G0023800, ORGLA02G0023900, ORGLA02G0024000,
ORGLA02G0024100, ORGLA02G0024300, ORGLA02G0024400, ORGLA02G0024500, ORGLA02G0024700, ORGLA02G0025100, ORGLA02G0025300, ORGLA02G0025400, ORGLA02G0025500, ORGLA02G0026000, ORGLA02G0026100, ORGLA02G0026200, ORGLA02G0026500, ORGLA02G0026800, ORGLA02G0026900, ORGLA02G0027100, ORGLA02G0027300, ORGLA02G0027400, ORGLA02G0027800, ORGLA02G0027900, ORGLA02G0028200, ORGLA02G0028300, ORGLA02G0028600, ORGLA02G0028700, ORGLA02G0028800,
ORGLA02G0028900, ORGLA02G0029000, ORGLA02G0029100, ORGLA02G0029200, ORGLA02G0029300, ORGLA02G0029500, ORGLA02G0029600, ORGLA02G0029700, ORGLA02G0030300, ORGLA02G0030400, ORGLA02G0030500, ORGLA02G0030700, ORGLA02G0030800, ORGLA02G0030900, ORGLA02G0031000, ORGLA02G0031300, ORGLA02G0031500, ORGLA02G0031800, ORGLA02G0031900, ORGLA02G0032000, ORGLA02G0032100, ORGLA02G0032200, ORGLA02G0032300, ORGLA02G0032500, ORGLA02G0032600,
ORGLA02G0032800, ORGLA02G0032900, ORGLA02G0033000, ORGLA02G0033300, ORGLA02G0033700, ORGLA02G0033800, ORGLA02G0033900, ORGLA02G0034100, ORGLA02G0034200, ORGLA02G0034300, ORGLA02G0034600, ORGLA02G0034900, ORGLA02G0035100, ORGLA02G0035200, ORGLA02G0035300, ORGLA02G0035600, ORGLA02G0035700, ORGLA02G0036100, ORGLA02G0036300, ORGLA02G0036700, ORGLA02G0036800, ORGLA02G0036900, ORGLA02G0037000, ORGLA02G0037400, ORGLA02G0037500,
ORGLA02G0037600, ORGLA02G0037700, ORGLA02G0037800, ORGLA02G0038100, ORGLA02G0039700, ORGLA02G0039900, ORGLA02G0040700, ORGLA02G0040800, ORGLA02G0040900, ORGLA02G0041000, ORGLA02G0041100, ORGLA02G0041200, ORGLA02G0041300, ORGLA02G0041400, ORGLA02G0041500, ORGLA02G0041600, ORGLA02G0041800, ORGLA02G0042000, ORGLA02G0042100, ORGLA02G0042200, ORGLA02G0042300, ORGLA02G0042400, ORGLA02G0042500, ORGLA02G0042600, ORGLA02G0042800,
ORGLA02G0042900, ORGLA02G0043200, ORGLA02G0044000, ORGLA02G0044100, ORGLA02G0044300, ORGLA02G0044500, ORGLA02G0045300, ORGLA02G0045400, ORGLA02G0045500, ORGLA02G0045600, ORGLA02G0045800, ORGLA02G0045900, ORGLA02G0046200, ORGLA02G0046300, ORGLA02G0046400, ORGLA02G0046500, ORGLA02G0046700, ORGLA02G0046800, ORGLA02G0047100, ORGLA02G0047300, ORGLA02G0047400, ORGLA02G0047600, ORGLA02G0047700, ORGLA02G0047800, ORGLA02G0047900,
ORGLA02G0048200, ORGLA02G0048300, ORGLA02G0048400, ORGLA02G0048500, ORGLA02G0049000, ORGLA02G0049300, ORGLA02G0049500, ORGLA02G0049600, ORGLA02G0050000, ORGLA02G0050200, ORGLA02G0050400, ORGLA02G0050500, ORGLA02G0051200, ORGLA02G0051300, ORGLA02G0051500, ORGLA02G0051600, ORGLA02G0051700, ORGLA02G0051800, ORGLA02G0052000, ORGLA02G0052100, ORGLA02G0052200, ORGLA02G0052300, ORGLA02G0052400, ORGLA02G0052700, ORGLA02G0052800,
ORGLA02G0052900, ORGLA02G0053000, ORGLA02G0053100, ORGLA02G0053200, ORGLA02G0053300, ORGLA02G0053600, ORGLA02G0053700, ORGLA02G0053800, ORGLA02G0053900, ORGLA02G0054000, ORGLA02G0054100, ORGLA02G0054200, ORGLA02G0054300, ORGLA02G0054400, ORGLA02G0054500, ORGLA02G0054600, ORGLA02G0054800, ORGLA02G0054900, ORGLA02G0055000, ORGLA02G0055400, ORGLA02G0055600, ORGLA02G0055700, ORGLA02G0055800, ORGLA02G0055900, ORGLA02G0056000,
ORGLA02G0056100, ORGLA02G0056200, ORGLA02G0056500, ORGLA02G0056600, ORGLA02G0056800, ORGLA02G0057000, ORGLA02G0057200, ORGLA02G0057400, ORGLA02G0057500, ORGLA02G0057600, ORGLA02G0057700, ORGLA02G0057800, ORGLA02G0057900, ORGLA02G0058000, ORGLA02G0058100, ORGLA02G0058200, ORGLA02G0058400, ORGLA02G0058500, ORGLA02G0058600, ORGLA02G0058700, ORGLA02G0058800, ORGLA02G0059000, ORGLA02G0059200, ORGLA02G0059400, ORGLA02G0059700,
ORGLA02G0060000, ORGLA02G0060100, ORGLA02G0060200, ORGLA02G0060300, ORGLA02G0060400, ORGLA02G0060700, ORGLA02G0060900, ORGLA02G0061000, ORGLA02G0061100, ORGLA02G0061300, ORGLA02G0061400, ORGLA02G0061500, ORGLA02G0061600, ORGLA02G0061700, ORGLA02G0061800, ORGLA02G0061900, ORGLA02G0062100, ORGLA02G0062200, ORGLA02G0062300, ORGLA02G0062400, ORGLA02G0062500, ORGLA02G0062600, ORGLA02G0062700, ORGLA02G0063000, ORGLA02G0063200,
ORGLA02G0063500, ORGLA02G0063700, ORGLA02G0063800, ORGLA02G0064100, ORGLA02G0064200, ORGLA02G0064400, ORGLA02G0064600, ORGLA02G0064800, ORGLA02G0064900, ORGLA02G0065000, ORGLA02G0065100, ORGLA02G0065500, ORGLA02G0065600, ORGLA02G0065700, ORGLA02G0065800, ORGLA02G0065900, ORGLA02G0066000, ORGLA02G0066100, ORGLA02G0066300, ORGLA02G0066500, ORGLA02G0066600, ORGLA02G0066700, ORGLA02G0067000, ORGLA02G0067300, ORGLA02G0067500,
ORGLA02G0067900, ORGLA02G0068000, ORGLA02G0068200, ORGLA02G0068500, ORGLA02G0068700, ORGLA02G0068800, ORGLA02G0068900, ORGLA02G0069000, ORGLA02G0069100, ORGLA02G0069300, ORGLA02G0069400, ORGLA02G0069500, ORGLA02G0069900, ORGLA02G0070200, ORGLA02G0070500, ORGLA02G0070600, ORGLA02G0070700, ORGLA02G0070800, ORGLA02G0070900, ORGLA02G0071100, ORGLA02G0071700, ORGLA02G0071800, ORGLA02G0071900, ORGLA02G0072100, ORGLA02G0072200,
ORGLA02G0072500, ORGLA02G0072600, ORGLA02G0072700, ORGLA02G0072800, ORGLA02G0072900, ORGLA02G0073300, ORGLA02G0073400, ORGLA02G0073500, ORGLA02G0073600, ORGLA02G0073700, ORGLA02G0073800, ORGLA02G0074400, ORGLA02G0074500, ORGLA02G0074600, ORGLA02G0074900, ORGLA02G0075100, ORGLA02G0075200, ORGLA02G0075300, ORGLA02G0075500, ORGLA02G0075700, ORGLA02G0075800, ORGLA02G0076000, ORGLA02G0076100, ORGLA02G0076400, ORGLA02G0076600,
ORGLA02G0076700, ORGLA02G0076800, ORGLA02G0076900, ORGLA02G0077200, ORGLA02G0077300, ORGLA02G0077400, ORGLA02G0077500, ORGLA02G0077600, ORGLA02G0077700, ORGLA02G0077900, ORGLA02G0078000, ORGLA02G0078300, ORGLA02G0079800, ORGLA02G0080000, ORGLA02G0080200, ORGLA02G0080300, ORGLA02G0080500, ORGLA02G0080600, ORGLA02G0080700, ORGLA02G0080800, ORGLA02G0081000, ORGLA02G0081100, ORGLA02G0081300, ORGLA02G0081400, ORGLA02G0081700,
ORGLA02G0081800, ORGLA02G0081900, ORGLA02G0082400, ORGLA02G0082500, ORGLA02G0082600, ORGLA02G0082700, ORGLA02G0082900, ORGLA02G0083000, ORGLA02G0083300, ORGLA02G0083400, ORGLA02G0083500, ORGLA02G0083700, ORGLA02G0083800, ORGLA02G0084000, ORGLA02G0084100, ORGLA02G0084300, ORGLA02G0084400, ORGLA02G0084600, ORGLA02G0084800, ORGLA02G0084900, ORGLA02G0085000, ORGLA02G0085400, ORGLA02G0085600, ORGLA02G0085700, ORGLA02G0086100,
ORGLA02G0086300, ORGLA02G0086400, ORGLA02G0086500, ORGLA02G0086600, ORGLA02G0086700, ORGLA02G0086900, ORGLA02G0087300, ORGLA02G0087400, ORGLA02G0087700, ORGLA02G0088000, ORGLA02G0088300, ORGLA02G0088400, ORGLA02G0088500, ORGLA02G0088700, ORGLA02G0088800, ORGLA02G0089100, ORGLA02G0089200, ORGLA02G0089300, ORGLA02G0089500, ORGLA02G0089600, ORGLA02G0089700, ORGLA02G0089800, ORGLA02G0090100, ORGLA02G0090200, ORGLA02G0090500,
ORGLA02G0090600, ORGLA02G0090700, ORGLA02G0091500, ORGLA02G0091600, ORGLA02G0092100, ORGLA02G0092200, ORGLA02G0092300, ORGLA02G0092600, ORGLA02G0092900, ORGLA02G0093000, ORGLA02G0093200, ORGLA02G0093300, ORGLA02G0093400, ORGLA02G0093500, ORGLA02G0094300, ORGLA02G0094400, ORGLA02G0094500, ORGLA02G0094600, ORGLA02G0094700, ORGLA02G0094800, ORGLA02G0094900, ORGLA02G0095000, ORGLA02G0095100, ORGLA02G0095400, ORGLA02G0095500,
ORGLA02G0095700, ORGLA02G0096100, ORGLA02G0096200, ORGLA02G0096500, ORGLA02G0096900, ORGLA02G0097000, ORGLA02G0097100, ORGLA02G0097300, ORGLA02G0097400, ORGLA02G0097900, ORGLA02G0098000, ORGLA02G0098100, ORGLA02G0098700, ORGLA02G0098800, ORGLA02G0099200, ORGLA02G0099300, ORGLA02G0099500, ORGLA02G0099800, ORGLA02G0099900, ORGLA02G0100000, ORGLA02G0100100, ORGLA02G0100300, ORGLA02G0100400, ORGLA02G0100500, ORGLA02G0100600,
ORGLA02G0100800, ORGLA02G0100900, ORGLA02G0101400, ORGLA02G0101600, ORGLA02G0101700, ORGLA02G0101800, ORGLA02G0101900, ORGLA02G0102100, ORGLA02G0102400, ORGLA02G0102800, ORGLA02G0102900, ORGLA02G0103000, ORGLA02G0103100, ORGLA02G0103200, ORGLA02G0103300, ORGLA02G0103400, ORGLA02G0103500, ORGLA02G0103600, ORGLA02G0103700, ORGLA02G0103800, ORGLA02G0103900, ORGLA02G0104100, ORGLA02G0104200, ORGLA02G0104500, ORGLA02G0104600,
ORGLA02G0106100, ORGLA02G0106300, ORGLA02G0106600, ORGLA02G0106900, ORGLA02G0107000, ORGLA02G0107100, ORGLA02G0107200, ORGLA02G0107800, ORGLA02G0108100, ORGLA02G0108300, ORGLA02G0108500, ORGLA02G0108600, ORGLA02G0108800, ORGLA02G0108900, ORGLA02G0109000, ORGLA02G0109500, ORGLA02G0109700, ORGLA02G0109800, ORGLA02G0109900, ORGLA02G0110000, ORGLA02G0110300, ORGLA02G0110700, ORGLA02G0110800, ORGLA02G0111300, ORGLA02G0111600,
ORGLA02G0111900, ORGLA02G0112000, ORGLA02G0112100, ORGLA02G0112200, ORGLA02G0112300, ORGLA02G0112400, ORGLA02G0112500, ORGLA02G0112600, ORGLA02G0112700, ORGLA02G0113200, ORGLA02G0113400, ORGLA02G0113500, ORGLA02G0113600, ORGLA02G0113800, ORGLA02G0113900, ORGLA02G0114200, ORGLA02G0114300, ORGLA02G0114700, ORGLA02G0115400, ORGLA02G0115500, ORGLA02G0115700, ORGLA02G0115800, ORGLA02G0115900, ORGLA02G0116000, ORGLA02G0116300,
ORGLA02G0116500, ORGLA02G0117300, ORGLA02G0117400, ORGLA02G0117500, ORGLA02G0117800, ORGLA02G0118000, ORGLA02G0118200, ORGLA02G0118300, ORGLA02G0118500, ORGLA02G0118600, ORGLA02G0118900, ORGLA02G0119000, ORGLA02G0119100, ORGLA02G0119200, ORGLA02G0119400, ORGLA02G0119700, ORGLA02G0119800, ORGLA02G0119900, ORGLA02G0120000, ORGLA02G0120600, ORGLA02G0120800, ORGLA02G0120900, ORGLA02G0121200, ORGLA02G0121300, ORGLA02G0121400,
ORGLA02G0121500, ORGLA02G0121900, ORGLA02G0122600, ORGLA02G0122700, ORGLA02G0122800, ORGLA02G0122900, ORGLA02G0123200, ORGLA02G0123300, ORGLA02G0123600, ORGLA02G0123700, ORGLA02G0123800, ORGLA02G0123900, ORGLA02G0124000, ORGLA02G0124500, ORGLA02G0124700, ORGLA02G0125000, ORGLA02G0125100, ORGLA02G0125200, ORGLA02G0125500, ORGLA02G0125600, ORGLA02G0125800, ORGLA02G0126000, ORGLA02G0126600, ORGLA02G0126800, ORGLA02G0127000,
ORGLA02G0127100, ORGLA02G0127200, ORGLA02G0127300, ORGLA02G0127400, ORGLA02G0127500, ORGLA02G0127600, ORGLA02G0128100, ORGLA02G0128200, ORGLA02G0128400, ORGLA02G0128600, ORGLA02G0129300, ORGLA02G0129400, ORGLA02G0129500, ORGLA02G0129900, ORGLA02G0130300, ORGLA02G0130500, ORGLA02G0130600, ORGLA02G0131000, ORGLA02G0131200, ORGLA02G0131400, ORGLA02G0131500, ORGLA02G0132100, ORGLA02G0132200, ORGLA02G0132700, ORGLA02G0133300,
ORGLA02G0133700, ORGLA02G0133900, ORGLA02G0134200, ORGLA02G0134400, ORGLA02G0134600, ORGLA02G0134700, ORGLA02G0135100, ORGLA02G0135500, ORGLA02G0135700, ORGLA02G0135900, ORGLA02G0136200, ORGLA02G0136300, ORGLA02G0136400, ORGLA02G0136600, ORGLA02G0136800, ORGLA02G0136900, ORGLA02G0137000, ORGLA02G0137100, ORGLA02G0137200, ORGLA02G0137300, ORGLA02G0137400, ORGLA02G0137500, ORGLA02G0137600, ORGLA02G0137900, ORGLA02G0138400,
ORGLA02G0138500, ORGLA02G0138600, ORGLA02G0138700, ORGLA02G0138800, ORGLA02G0139000, ORGLA02G0139600, ORGLA02G0140200, ORGLA02G0140400, ORGLA02G0140500, ORGLA02G0141000, ORGLA02G0141200, ORGLA02G0141500, ORGLA02G0142300, ORGLA02G0142400, ORGLA02G0142700, ORGLA02G0142900, ORGLA02G0143200, ORGLA02G0143300, ORGLA02G0143400, ORGLA02G0143500, ORGLA02G0144000, ORGLA02G0144100, ORGLA02G0144200, ORGLA02G0144400, ORGLA02G0144800,
ORGLA02G0145100, ORGLA02G0145200, ORGLA02G0145300, ORGLA02G0145500, ORGLA02G0145900, ORGLA02G0146600, ORGLA02G0146800, ORGLA02G0147200, ORGLA02G0147700, ORGLA02G0147800, ORGLA02G0148000, ORGLA02G0148100, ORGLA02G0148300, ORGLA02G0148400, ORGLA02G0148700, ORGLA02G0148900, ORGLA02G0149000, ORGLA02G0149200, ORGLA02G0149300, ORGLA02G0149400, ORGLA02G0149500, ORGLA02G0149700, ORGLA02G0149800, ORGLA02G0150200, ORGLA02G0150500,
ORGLA02G0150700, ORGLA02G0151000, ORGLA02G0151100, ORGLA02G0151500, ORGLA02G0151800, ORGLA02G0152000, ORGLA02G0152200, ORGLA02G0152400, ORGLA02G0152500, ORGLA02G0152700, ORGLA02G0153400, ORGLA02G0153500, ORGLA02G0153600, ORGLA02G0153700, ORGLA02G0153800, ORGLA02G0154000, ORGLA02G0154100, ORGLA02G0154500, ORGLA02G0154600, ORGLA02G0154700, ORGLA02G0154900, ORGLA02G0155000, ORGLA02G0155100, ORGLA02G0155200, ORGLA02G0155500,
ORGLA02G0156300, ORGLA02G0156400, ORGLA02G0156700, ORGLA02G0156800, ORGLA02G0157000, ORGLA02G0157500, ORGLA02G0157600, ORGLA02G0157700, ORGLA02G0158200, ORGLA02G0158300, ORGLA02G0158500, ORGLA02G0158700, ORGLA02G0158800, ORGLA02G0159100, ORGLA02G0159400, ORGLA02G0159600, ORGLA02G0159700, ORGLA02G0159800, ORGLA02G0160200, ORGLA02G0160300, ORGLA02G0160500, ORGLA02G0160700, ORGLA02G0160800, ORGLA02G0161100, ORGLA02G0161200,
ORGLA02G0161300, ORGLA02G0161400, ORGLA02G0161500, ORGLA02G0161600, ORGLA02G0161700, ORGLA02G0161900, ORGLA02G0162000, ORGLA02G0162200, ORGLA02G0162300, ORGLA02G0162500, ORGLA02G0162600, ORGLA02G0162700, ORGLA02G0162800, ORGLA02G0163200, ORGLA02G0163300, ORGLA02G0163500, ORGLA02G0163800, ORGLA02G0164000, ORGLA02G0164100, ORGLA02G0164500, ORGLA02G0164900, ORGLA02G0165200, ORGLA02G0165300, ORGLA02G0165500, ORGLA02G0165600,
ORGLA02G0165800, ORGLA02G0166100, ORGLA02G0166300, ORGLA02G0166600, ORGLA02G0166700, ORGLA02G0166800, ORGLA02G0166900, ORGLA02G0167000, ORGLA02G0167100, ORGLA02G0167200, ORGLA02G0167400, ORGLA02G0167500, ORGLA02G0167700, ORGLA02G0167800, ORGLA02G0168600, ORGLA02G0168800, ORGLA02G0168900, ORGLA02G0169000, ORGLA02G0169300, ORGLA02G0169400, ORGLA02G0169500, ORGLA02G0169600, ORGLA02G0169700, ORGLA02G0169800, ORGLA02G0169900,
ORGLA02G0170300, ORGLA02G0170400, ORGLA02G0170600, ORGLA02G0170700, ORGLA02G0170800, ORGLA02G0170900, ORGLA02G0171500, ORGLA02G0171700, ORGLA02G0171900, ORGLA02G0172000, ORGLA02G0172200, ORGLA02G0172400, ORGLA02G0172500, ORGLA02G0172700, ORGLA02G0172900, ORGLA02G0173000, ORGLA02G0173200, ORGLA02G0173300, ORGLA02G0173400, ORGLA02G0173800, ORGLA02G0173900, ORGLA02G0174100, ORGLA02G0174200, ORGLA02G0174400, ORGLA02G0174800,
ORGLA02G0174900, ORGLA02G0175000, ORGLA02G0175100, ORGLA02G0175200, ORGLA02G0175600, ORGLA02G0175700, ORGLA02G0175900, ORGLA02G0176000, ORGLA02G0176100, ORGLA02G0176200, ORGLA02G0176300, ORGLA02G0176500, ORGLA02G0176900, ORGLA02G0177100, ORGLA02G0177200, ORGLA02G0177300, ORGLA02G0177400, ORGLA02G0177600, ORGLA02G0177800, ORGLA02G0178100, ORGLA02G0178200, ORGLA02G0178400, ORGLA02G0178600, ORGLA02G0178800, ORGLA02G0178900,
ORGLA02G0179000, ORGLA02G0179200, ORGLA02G0179400, ORGLA02G0179500, ORGLA02G0179600, ORGLA02G0179700, ORGLA02G0179800, ORGLA02G0179900, ORGLA02G0180100, ORGLA02G0180300, ORGLA02G0180400, ORGLA02G0180600, ORGLA02G0181000, ORGLA02G0181200, ORGLA02G0181400, ORGLA02G0181600, ORGLA02G0181700, ORGLA02G0181900, ORGLA02G0182000, ORGLA02G0182200, ORGLA02G0182300, ORGLA02G0182400, ORGLA02G0182500, ORGLA02G0182600, ORGLA02G0183300,
ORGLA02G0183600, ORGLA02G0184100, ORGLA02G0184200, ORGLA02G0184300, ORGLA02G0184400, ORGLA02G0184700, ORGLA02G0184900, ORGLA02G0185000, ORGLA02G0185300, ORGLA02G0185500, ORGLA02G0185600, ORGLA02G0185700, ORGLA02G0185900, ORGLA02G0186100, ORGLA02G0186300, ORGLA02G0186400, ORGLA02G0186500, ORGLA02G0186600, ORGLA02G0186700, ORGLA02G0186900, ORGLA02G0187000, ORGLA02G0187100, ORGLA02G0187200, ORGLA02G0187400, ORGLA02G0187500,
ORGLA02G0187700, ORGLA02G0188000, ORGLA02G0188100, ORGLA02G0188300, ORGLA02G0188500, ORGLA02G0188900, ORGLA02G0189000, ORGLA02G0189200, ORGLA02G0189400, ORGLA02G0190200, ORGLA02G0190400, ORGLA02G0190800, ORGLA02G0191300, ORGLA02G0191400, ORGLA02G0191500, ORGLA02G0191700, ORGLA02G0191800, ORGLA02G0192000, ORGLA02G0192400, ORGLA02G0192700, ORGLA02G0193300, ORGLA02G0193400, ORGLA02G0193500, ORGLA02G0193600, ORGLA02G0193700,
ORGLA02G0193800, ORGLA02G0193900, ORGLA02G0194000, ORGLA02G0194100, ORGLA02G0194200, ORGLA02G0194300, ORGLA02G0194400, ORGLA02G0194500, ORGLA02G0194600, ORGLA02G0194700, ORGLA02G0194800, ORGLA02G0195100, ORGLA02G0195300, ORGLA02G0195500, ORGLA02G0195700, ORGLA02G0196000, ORGLA02G0196100, ORGLA02G0196400, ORGLA02G0197000, ORGLA02G0197500, ORGLA02G0197600, ORGLA02G0197700, ORGLA02G0197900, ORGLA02G0198000, ORGLA02G0198100,
ORGLA02G0198200, ORGLA02G0198500, ORGLA02G0198900, ORGLA02G0199200, ORGLA02G0199300, ORGLA02G0199400, ORGLA02G0199900, ORGLA02G0200000, ORGLA02G0200100, ORGLA02G0200400, ORGLA02G0200500, ORGLA02G0200700, ORGLA02G0200800, ORGLA02G0200900, ORGLA02G0201000, ORGLA02G0201300, ORGLA02G0201400, ORGLA02G0201700, ORGLA02G0201800, ORGLA02G0201900, ORGLA02G0202100, ORGLA02G0202200, ORGLA02G0202300, ORGLA02G0202400, ORGLA02G0202600,
ORGLA02G0202700, ORGLA02G0202800, ORGLA02G0203300, ORGLA02G0203400, ORGLA02G0203500, ORGLA02G0203700, ORGLA02G0203800, ORGLA02G0204100, ORGLA02G0204700, ORGLA02G0204800, ORGLA02G0205000, ORGLA02G0205100, ORGLA02G0205200, ORGLA02G0205300, ORGLA02G0205400, ORGLA02G0205700, ORGLA02G0205800, ORGLA02G0205900, ORGLA02G0206000, ORGLA02G0206300, ORGLA02G0206800, ORGLA02G0206900, ORGLA02G0207400, ORGLA02G0207600, ORGLA02G0207700,
ORGLA02G0207900, ORGLA02G0208300, ORGLA02G0208600, ORGLA02G0208900, ORGLA02G0209000, ORGLA02G0209200, ORGLA02G0209400, ORGLA02G0209500, ORGLA02G0209600, ORGLA02G0209800, ORGLA02G0209900, ORGLA02G0210100, ORGLA02G0210600, ORGLA02G0210900, ORGLA02G0211000, ORGLA02G0211100, ORGLA02G0211200, ORGLA02G0211400, ORGLA02G0211500, ORGLA02G0211600, ORGLA02G0212000, ORGLA02G0212200, ORGLA02G0212300, ORGLA02G0212400, ORGLA02G0212600,
ORGLA02G0212800, ORGLA02G0212900, ORGLA02G0213100, ORGLA02G0213400, ORGLA02G0213500, ORGLA02G0213900, ORGLA02G0214200, ORGLA02G0214300, ORGLA02G0214400, ORGLA02G0215100, ORGLA02G0215400, ORGLA02G0215500, ORGLA02G0215600, ORGLA02G0216500, ORGLA02G0216600, ORGLA02G0217500, ORGLA02G0217800, ORGLA02G0218000, ORGLA02G0218200, ORGLA02G0218300, ORGLA02G0218400, ORGLA02G0218700, ORGLA02G0219000, ORGLA02G0219600, ORGLA02G0219700,
ORGLA02G0219800, ORGLA02G0220000, ORGLA02G0220200, ORGLA02G0220300, ORGLA02G0220500, ORGLA02G0220600, ORGLA02G0220800, ORGLA02G0221100, ORGLA02G0221200, ORGLA02G0221300, ORGLA02G0221400, ORGLA02G0221600, ORGLA02G0221700, ORGLA02G0222300, ORGLA02G0222400, ORGLA02G0222500, ORGLA02G0222600, ORGLA02G0222700, ORGLA02G0222900, ORGLA02G0223000, ORGLA02G0223100, ORGLA02G0223300, ORGLA02G0223500, ORGLA02G0223700, ORGLA02G0223800
